A KEGG organism pathway
Organism: Styela clava (leathery sea squirt) (Eukaryotes > Animals > other Chordates > Tunicates)
The steps and any description are KEGG's general ones. This genome's genes are matched to them by orthology.

## Reaction sequence 1
(1) Carbamoyl phosphate + L-Ornithine => L-Citrulline. Carbamoyl phosphate + L-Ornithine <=> Orthophosphate + L-Citrulline (R01398, EC 2.1.3.3). Catalysed by ornithine carbamoyltransferase: 120329553, 120330435.
(2) L-Citrulline + L-Aspartate => N-(L-Arginino)succinate. ATP + L-Citrulline + L-Aspartate <=> AMP + Diphosphate + N-(L-Arginino)succinate (R01954, EC 6.3.4.5). Catalysed by argininosuccinate synthase: 120344914.
(3) N-(L-Arginino)succinate => L-Arginine + Fumarate. N-(L-Arginino)succinate <=> Fumarate + L-Arginine (R01086, EC 4.3.2.1). Catalysed by argininosuccinate lyase: 120345767.

## Reaction sequence 2 (genes listed for only part of it)
(1) Ammonia => L-Glutamine. ATP + L-Glutamate + Ammonia <=> ADP + Orthophosphate + L-Glutamine (R00253, EC 6.3.1.2). Catalysed by glutamine synthetase: 120342089.
(2) L-Glutamine => Carbamoyl phosphate. 2 ATP + L-Glutamine + HCO3- + H2O <=> 2 ADP + Orthophosphate + L-Glutamate + Carbamoyl phosphate (R00575, EC 6.3.5.5). Catalysed by carbamoyl-phosphate synthase / aspartate carbamoyltransferase / dihydroorotase: 120335598.
(3) Carbamoyl phosphate => L-Citrulline. Reaction R01398 (120329553, 120330435), as in step 1 of reaction sequence 1.
(4) L-Citrulline => N-(L-Arginino)succinate. Reaction R01954 (120344914), as in step 2 of reaction sequence 1.
(5) N-(L-Arginino)succinate => L-Arginine. Reaction R01086 (120345767), as in step 3 of reaction sequence 1.
(6) L-Arginine => CO2 + Ammonia. Reaction R13308. No gene is listed for this step.

## Further reactions
- N-Acetylornithine => L-Ornithine. N-Acetylornithine + H2O <=> Acetate + L-Ornithine (R00669, EC 3.5.1.14). Catalysed by aminoacylase: 120330375, 120334015, 120343054, 120343197, 120343198.
- Ammonia => Carbamoyl phosphate. 2 ATP + Ammonia + CO2 + H2O <=> 2 ADP + Orthophosphate + Carbamoyl phosphate (R00149, EC 6.3.4.16). Catalysed by carbamoyl-phosphate synthase (ammonia): 120327643, 120328367.
- L-Glutamate <=> Ammonia. L-Glutamate + NAD+ + H2O <=> 2-Oxoglutarate + Ammonia + NADH + H+ (R00243, EC 1.4.1.3). Catalysed by glutamate dehydrogenase (NAD(P)+): 120347576.
- L-Glutamate <=> Ammonia. L-Glutamate + NADP+ + H2O <=> 2-Oxoglutarate + Ammonia + NADPH + H+ (R00248, EC 1.4.1.3, 1.4.1.4). Catalysed by glutamate dehydrogenase (NAD(P)+): 120347576; glutamate dehydrogenase (NADP+): 120335624.
- L-Arginine <=> L-Citrulline. 2 L-Arginine + 4 Oxygen + 3 NADPH + 3 H+ <=> 2 Nitric oxide + 2 L-Citrulline + 3 NADP+ + 4 H2O (R00557, EC 1.14.13.39). Catalysed by nitric-oxide synthase, brain: 120325991, 120326000.
- L-Glutamine => Ammonia. L-Glutamine + H2O <=> L-Glutamate + Ammonia (R00256, EC 3.5.1.2, 6.3.5.5). Catalysed by glutaminase: 120342934; carbamoyl-phosphate synthase / aspartate carbamoyltransferase / dihydroorotase: 120335598.
- 2-Oxoglutarate => L-Glutamate. L-Alanine + 2-Oxoglutarate <=> Pyruvate + L-Glutamate (R00258, EC 2.6.1.2). Catalysed by alanine transaminase: 120338926.
- 2-Oxoglutarate => L-Glutamate. L-Aspartate + 2-Oxoglutarate <=> Oxaloacetate + L-Glutamate (R00355, EC 2.6.1.1). Catalysed by aspartate aminotransferase, cytoplasmic: 120347190; aspartate aminotransferase, mitochondrial: 120334175.

The pathway described above: Arginine biosynthesis - Styela clava (leathery sea squirt)
KEGG pathway sclv00220
Class: Metabolism > Amino acid metabolism

## Modules complete in this genome
- Arginine biosynthesis, ornithine => arginine (M00844)
